Organism: Volvox carteri. PlantSEED functional roles with their genes and reactions; genes were assigned by protein similarity to curated Arabidopsis enzymes.

Hexokinase (EC 2.7.1.1)
  genes: Vocar20004911m
  ATP + beta-D-Glucose <=> ADP + H+ + beta-D-Glucose 6-phosphate
  ATP + MANNOSE <=> ADP + H+ + D-mannose-6-phosphate
  ATP + alpha-D-Galactose <=> ADP + H+ + D-Galactose 1-phosphate
  ATP + alpha-D-Glucose <=> ADP + H+ + alpha-D-Glucose 6-phosphate
  ATP + beta-D-Fructose <=> ADP + H+ + beta-D-Fructose 6-phosphate
Glucose-6-phosphate isomerase (EC 5.3.1.9)
  genes: Vocar20007855m
  beta-D-Glucose 6-phosphate <=> D-fructose-6-phosphate
  alpha-D-Glucose 6-phosphate <=> beta-D-Fructose 6-phosphate
Mannose-6-phosphate isomerase (EC 5.3.1.8)
  genes: Vocar20010364m
  D-mannose-6-phosphate <=> beta-D-Fructose 6-phosphate
Phosphomannomutase (EC 5.4.2.8)
  genes: Vocar20001457m
  D-mannose-6-phosphate <=> D-Mannose1-phosphate
Mannose-1-phosphate guanylyltransferase (EC 2.7.7.13 )
  genes: Vocar20000077m
  GTP + H+ + D-Mannose1-phosphate <=> PPi + GDP-mannose
Phosphoglucomutase (EC 5.4.2.2)
  genes: Vocar20002452m
  Glucose-1-phosphate <=> alpha-D-Glucose 6-phosphate
GDP-mannose 3,5-epimerase (EC 5.1.3.18)
  genes: Vocar20006507m
  GDP-mannose <=> GDP-L-galactose
  GDP-mannose <=> GDP-L-gulose

PlantSEED subsystem: GDP-sugars biosynthesis and interconversions.
Class: Carbohydrates
MetaCyc pathways covered: GDP-L-galactose biosynthesis; GDP-mannose biosynthesis; GDP-glucose biosynthesis; GDP-L-fucose biosynthesis II (from L-fucose); GDP-L-fucose biosynthesis I (from GDP-D-mannose)